N(7)-methylguanine-tRNA biosynthesis in [Enterobacter] lignolyticus SCF1

Class: tRNA modification. Proteins placed by automatic annotation (unreviewed entries).

Member: tRNA (guanine(46)-N(7))-methyltransferase (EC 2.1.1.33). Genes: trmB (Entcl_0795, E3G455)
  guanosine(46) in tRNA + S-adenosyl-L-methionine = N(7)-methylguanosine(46) in tRNA + S-adenosyl-L-homocysteine [RHEA:42708]
